Pathway: Thiamine metabolism - Corynebacterium wankanglinii
KEGG pathway cwk00730
Organism: Corynebacterium wankanglinii (Prokaryotes > Bacteria > Actinomycetota > Corynebacterium)
Projected from a reference pathway through KEGG orthologs, so not all of it need apply to this organism.
Class: Metabolism > Metabolism of cofactors and vitamins

## Thiamine salvage pathway, HMP/HET => TMP (module M00899, partly present)
Step 1: 5-(2-Hydroxyethyl)-4-methylthiazole => 4-Methyl-5-(2-phosphooxyethyl)thiazole. Reaction R04448. No gene is listed for this step.
Step 2: New starting compound: 4-Amino-5-hydroxymethyl-2-methylpyrimidine => 4-Amino-2-methyl-5-(phosphooxymethyl)pyrimidine. ATP + 4-Amino-5-hydroxymethyl-2-methylpyrimidine <=> ADP + 4-Amino-2-methyl-5-(phosphooxymethyl)pyrimidine (R03471, EC 2.7.1.49). Catalysed by hydroxymethylpyrimidine kinase / phosphomethylpyrimidine kinase / thiamine-phosphate diphosphorylase: thiD (IA203_02405).
Step 3: 4-Amino-2-methyl-5-(phosphooxymethyl)pyrimidine => 4-Amino-5-hydroxymethyl-2-methylpyrimidine diphosphate. ATP + 4-Amino-2-methyl-5-(phosphooxymethyl)pyrimidine <=> ADP + 4-Amino-5-hydroxymethyl-2-methylpyrimidine diphosphate (R04509, EC 2.7.4.7). Catalysed by hydroxymethylpyrimidine kinase / phosphomethylpyrimidine kinase / thiamine-phosphate diphosphorylase: thiD.
Step 4: 4-Amino-5-hydroxymethyl-2-methylpyrimidine diphosphate + 4-Methyl-5-(2-phosphooxyethyl)thiazole => Thiamin monophosphate. 4-Amino-5-hydroxymethyl-2-methylpyrimidine diphosphate + 4-Methyl-5-(2-phosphooxyethyl)thiazole <=> Diphosphate + Thiamin monophosphate (R03223, EC 2.5.1.3). Catalysed by thiamine-phosphate pyrophosphorylase: IA203_03475; hydroxymethylpyrimidine kinase / phosphomethylpyrimidine kinase / thiamine-phosphate diphosphorylase: thiD.

## Further reactions
  1-Deoxy-D-xylulose 5-phosphate + Iminoglycine + Thiocarboxy-[sulfur-carrier protein] => 2-[(2R,5Z)-2-Carboxy-4-methylthiazol-5(2H)-ylidene]ethyl phosphate. 1-Deoxy-D-xylulose 5-phosphate + Iminoglycine + Thiocarboxy-[sulfur-carrier protein] <=> 2-[(2R,5Z)-2-Carboxy-4-methylthiazol-5(2H)-ylidene]ethyl phosphate + Sulfur-carrier protein + 2 H2O (R10247, EC 2.8.1.10). Catalysed by thiazole synthase: IA203_03460.
  4-Amino-5-hydroxymethyl-2-methylpyrimidine diphosphate + 2-(2-Carboxy-4-methylthiazol-5-yl)ethyl phosphate => Thiamin monophosphate. 4-Amino-5-hydroxymethyl-2-methylpyrimidine diphosphate + 2-(2-Carboxy-4-methylthiazol-5-yl)ethyl phosphate <=> Thiamin monophosphate + Diphosphate + CO2 (R10712, EC 2.5.1.3). Catalysed by thiamine-phosphate pyrophosphorylase: IA203_03475; hydroxymethylpyrimidine kinase / phosphomethylpyrimidine kinase / thiamine-phosphate diphosphorylase: thiD.
  Thiamin monophosphate => Thiamin diphosphate. ATP + Thiamin monophosphate <=> ADP + Thiamin diphosphate (R00617, EC 2.7.4.16). Catalysed by thiamine-monophosphate kinase: IA203_05905.
  Glycine => Iminoglycine. Glycine + Oxygen <=> Iminoglycine + Hydrogen peroxide (R07463, EC 1.4.3.19). Catalysed by glycine oxidase: thiO (IA203_03470).
  Thiamin monophosphate => Thiamine. Thiamin monophosphate + H2O <=> Thiamine + Orthophosphate (R02135, EC 3.1.3.100). Catalysed by ribosome biogenesis GTPase / thiamine phosphate phosphatase: rsgA (IA203_03205).
  Thiamin diphosphate => Thiamin monophosphate. Thiamin diphosphate + H2O <=> Thiamin monophosphate + Orthophosphate (R00615, EC 3.6.1.-). Catalysed by ribosome biogenesis GTPase / thiamine phosphate phosphatase: rsgA.
  Thiamin diphosphate => Thiamin triphosphate. Thiamin diphosphate + ADP <=> Thiamin triphosphate + AMP (R11319, EC 2.7.4.3). Catalysed by adenylate kinase: IA203_02495.
  [Enzyme]-cysteine + L-Cysteine => [Enzyme]-S-sulfanylcysteine. [Enzyme]-cysteine + L-Cysteine <=> [Enzyme]-S-sulfanylcysteine + L-Alanine (R07460, EC 2.8.1.7). Catalysed by cysteine desulfurase: IA203_05510.
